1-deoxy-D-xylulose 5-phosphate biosynthesis in Tessaracoccus defluvii

Class: Metabolic intermediate biosynthesis. Proteins placed by automatic annotation (unreviewed entries).

Sub-pathway: 1-deoxy-D-xylulose 5-phosphate from D-glyceraldehyde 3-phosphate and pyruvate
Step 1 of 1: 1-deoxy-D-xylulose-5-phosphate synthase (EC 2.2.1.7). Genes: dxs (H9L22_05790, A0A7H0H8J1)
  D-glyceraldehyde 3-phosphate + pyruvate + H(+) = 1-deoxy-D-xylulose 5-phosphate + CO2 [RHEA:12605]
